Organism: Aspergillus neoniger CBS 115656. Proteins placed by automatic annotation (unreviewed entries).

Sub-pathway: acetyl-CoA from acetate
Step 1 of 2: acetate kinase (EC 2.7.2.1). Genes: BO87DRAFT_374963 (A0A318YVK9)
  acetate + ATP = acetyl phosphate + ADP [RHEA:11352]

Pathway: acetyl-CoA biosynthesis (metabolic intermediate biosynthesis) in Aspergillus neoniger CBS 115656.
